Organism: Camarhynchus parvulus. Proteins placed by automatic annotation (unreviewed entries).

Sub-pathway: L-methionine from L-homocysteine (MetH route)
Step 1 of 1: methionine synthase (EC 2.1.1.13). Genes: MTR (A0A8C3MGH2)
  (6S)-5-methyl-5,6,7,8-tetrahydrofolate + L-homocysteine = (6S)-5,6,7,8-tetrahydrofolate + L-methionine [RHEA:11172]

Not placed at a step:
Other members. Genes: LOC115915514 (A0A8C3NJT9)

Pathway: L-methionine biosynthesis via de novo pathway (amino-acid biosynthesis) in Camarhynchus parvulus.
